Gut microbiome atlas model msp_1172: Exchange and demand reactions
Organism: unclassified Christensenellaceae-Catabacteriaceae (metagenomic species pangenome msp_1172)
125 reactions.

Boundary reactions, boundary, both ways: Cl-; Cu2+; Mg; Ca2+; H2O; H2; Fe2+; fe3; L-Alanine; L-Arginine; L-Asparagine; L-Aspartate; L-Cysteine; L-Glutamate; L-Glutamine; L-Histidine; L-Isoleucine; L-Leucine; L-Lysine; L-Methionine; L-Phenylalanine; L-Threonine; L-Tryptophan; L-Tyrosine; L-Valine; Glycine; L-Proline; Mn2+; Co2+; Folate; H+; Zn2+; L-Serine.

Boundary reactions, boundary, enters the system: Sulfate; Phosphate; D-Glucose; Adenosine; AMP; Deoxycytidine; D-Ribose; Heme; HYXN; Inosine; LACT; L-Arabinose; Maltose; Niacin; Pyridoxal; Riboflavin; Sucrose; Thymidine; Thyminose; Uracil; Uridine; D-Arabinose; PAN; D-Fructose; L-Rhamnose; beta D-Galactose; Starch.

Boundary reactions, boundary, closed by default: NH3; O2; Amylotriose; BIOT; Cytidine; Cytosine; D-Alanine; Deoxyguanosine; Deoxyinosine; Deoxyuridine; D-Serine; Glycerol; GSH; Guanine; Homocysteine; L-Inositol; Ornithine; PPi; XAN; (R)-3-Hydroxybutanoate; 5'-Deoxyadenosine; Citrate; Cys-Gly; Glycolaldehyde; Maltohexaose; Methanol; PM; Putrescine; Sorbitol; Spermidine; Taurine; Thiamin; TRHL; Adenine; D-Glutamate; Siroheme; Menaquinone 7; 2-Demethylmenaquinone 8; Menaquinone 8; Ubiquinone-8; Nicotinamide ribonucleotide; 1,2-Diacyl-sn-glycerol dioctadecanoyl; L-Fucose; Amylose; Melitose; H2O2; Sulfite.

Boundary reactions, boundary, leaves the system: Biomass; D-Lactate; Ethanol; Formate; L-Lactate; Propionate; CO2; Acetate; Succinate; (S,S)-2,3-Butanediol; BDOH; H2S; Acetaldehyde; Choline; Acetoacetate; Formaldehyde; Fumarate; Isovaleric acid.